A KEGG organism pathway
Organism: Microcebus murinus (gray mouse lemur) (Eukaryotes > Animals > Mammals > Primates)
Derived from the reference map by orthology, which does not show that the pathway is active here.

Interactions and regulation (reference wiring, genes placed by orthology):
Key: -> activation, -| inhibition, => induced expression, =| repressed expression, --- binding, -+- dissociation, ..> indirect effect, -/- lost interaction, ... state change.
LAMA2/LAMA1 --- DAG1
DAG1 --- DAG1
DAG1 --- DMD
DMD --- ACTB/ACTG1
ITGB1 group (ITGB1, ITGB3, ITGB4, ITGB5, ITGB6, ITGB7, ITGB8) --- ACTB/ACTG1
SSPN --- the complex of SGCD + SGCG/SGCZ + SGCB + SGCA/SGCE
DTNA --- the complex of SNTA1 group (SNTA1, SNTB2, SNTB1, 105859507 [SNTB]) + NOS1 + DMD
CAV3 --- NOS1
TNNC1 --- TNNI3; TNNT2
TNNT2 --- TNNI3; TPM1 group (TPM1, GOLGA6B, TPM2, TPM3, TPM4, 105855383 [TPM3])
TNNI3 --- ACTC1
ACTC1 --- TPM1 group; MYH6/MYH7/105861220 [MYH6_7]
MYH6/MYH7/105861220 [MYH6_7] --- MYL3; MYL2
MYBPC3 --- MYH6/MYH7/105861220 [MYH6_7]

Genes:
ACE (105861642): peptidyl-dipeptidase A [K01283; EC 3.4.15.1]
105861733: peptidyl-dipeptidase A [K01283; EC 3.4.15.1]
TNF (105858137): tumor necrosis factor isoform X1 [K03156]
CACNA1C (105861596): voltage-dependent L-type calcium channel subunit alpha-1C isoform X1 [K04850]
CACNA1D (105875072): voltage-dependent L-type calcium channel subunit alpha-1D isoform X1 [K04851]
CACNA1F (105856433): voltage-dependent L-type calcium channel subunit alpha-1F isoform X1 [K04853]
CACNA1S (105859992): LOW QUALITY PROTEIN: voltage-dependent L-type calcium channel subunit alpha-1S [K04857]
CACNA2D1 (105879323): LOW QUALITY PROTEIN: voltage-dependent calcium channel subunit alpha-2/delta-1 [K04858]
CACNA2D2 (105875001): voltage-dependent calcium channel subunit alpha-2/delta-2 isoform X6 [K04859]
CACNA2D3 (105875382): voltage-dependent calcium channel subunit alpha-2/delta-3 [K04860]
CACNA2D4 (105861600): voltage-dependent calcium channel subunit alpha-2/delta-4 [K04861]
CACNB1 (105872117): voltage-dependent L-type calcium channel subunit beta-1 isoform X1 [K04862]
CACNB2 (105862389): voltage-dependent L-type calcium channel subunit beta-2 isoform X1 [K04863]
CACNB3 (105867910): voltage-dependent L-type calcium channel subunit beta-3 isoform X1 [K04864]
CACNB4 (105879602): voltage-dependent L-type calcium channel subunit beta-4 isoform X1 [K04865]
CACNG1 (105861681): voltage-dependent calcium channel gamma-1 subunit [K04866]
CACNG2 (105883719): voltage-dependent calcium channel gamma-2 subunit [K04867]
CACNG3 (105879717): voltage-dependent calcium channel gamma-3 subunit [K04868]
CACNG4 (105861723): voltage-dependent calcium channel gamma-4 subunit isoform X1 [K04869]
CACNG5 (105861717): voltage-dependent calcium channel gamma-5 subunit [K04870]
CACNG6 (105874719): voltage-dependent calcium channel gamma-6 subunit isoform X1 [K04871]
CACNG7 (105874722): voltage-dependent calcium channel gamma-7 subunit [K04872]
CACNG8 (105874720): LOW QUALITY PROTEIN: voltage-dependent calcium channel gamma-8 subunit [K04873]
RYR2 (105856500): ryanodine receptor 2 isoform X1 [K04962]
IL6 (105875882): interleukin-6 [K05405]
IGF1 (105875567): insulin-like growth factor I isoform X1 [K05459]
LAMA2 (105855533): laminin subunit alpha-2 isoform X1 [K05637]
LAMA1 (105860998): laminin subunit alpha-1 [K05637]
ACTB (105868294): actin, cytoplasmic 1 [K05692]
ACTG1 (105884969): actin, cytoplasmic 2 [K05692]
ITGB1 (105857729): integrin beta-1 [K05719]
SLC8A2 (105869591): sodium/calcium exchanger 2 isoform X2 [K05849]
SLC8A3 (105880277): sodium/calcium exchanger 3 isoform X1 [K05849]
SLC8A1 (105884538): sodium/calcium exchanger 1 isoform X1 [K05849]
ATP2A1 (105868281): sarcoplasmic/endoplasmic reticulum calcium ATPase 1 isoform X1 [K05853; EC 7.2.2.10]
ATP2A3 (105879218): sarcoplasmic/endoplasmic reticulum calcium ATPase 3 isoform X2 [K05853; EC 7.2.2.10]
ATP2A2 (105880919): sarcoplasmic/endoplasmic reticulum calcium ATPase 2 [K05853; EC 7.2.2.10]
TNNC1 (105875049): troponin C, slow skeletal and cardiac muscles [K05865]
DAG1 (105874967): dystroglycan [K06265]
ITGA2B (105883554): integrin alpha-IIb isoform X1 [K06476]
ITGA1 (105857784): integrin alpha-1 [K06480]
ITGA2 (105857786): integrin alpha-2 isoform X1 [K06481]
ITGA3 (105885102): integrin alpha-3 isoform X1 [K06482]
ITGA4 (105883005): integrin alpha-4 isoform X1 [K06483]
ITGA5 (105871251): integrin alpha-5 [K06484]
ITGA6 (105880728): integrin alpha-6 isoform X1 [K06485]
ITGAV (105879310): integrin alpha-V isoform X1 [K06487]
ITGB3 (105863671): integrin beta-3 [K06493]
ITGB4 (105878947): integrin beta-4 isoform X2 [K06525]
ITGA7 (105864777): integrin alpha-7 isoform X1 [K06583]
ITGA8 (105856364): integrin alpha-8 [K06584]
ITGA9 (105860551): integrin alpha-9 [K06585]
ITGA10 (105869828): integrin alpha-10 isoform X2 [K06586]
ITGA11 (105873431): integrin alpha-11 isoform X1 [K06587]
ITGB5 (105879856): integrin beta-5 isoform X1 [K06588]
ITGB6 (105860472): integrin beta-6 isoform X1 [K06589]
ITGB7 (105870631): integrin beta-7 isoform X1 [K06590]
ITGB8 (105880184): integrin beta-8 isoform X1 [K06591]
PRKAA1 (105878394): 5'-AMP-activated protein kinase catalytic subunit alpha-1 isoform X2 [K07198; EC 2.7.11.31]
PRKAA2 (105882576): 5'-AMP-activated protein kinase catalytic subunit alpha-2 [K07198; EC 2.7.11.31]
PRKAB1 (105866904): 5'-AMP-activated protein kinase subunit beta-1 [K07199]
PRKAB2 (105869807): 5'-AMP-activated protein kinase subunit beta-2 isoform X1 [K07199]
PRKAG3 (105857701): 5'-AMP-activated protein kinase subunit gamma-3 isoform X1 [K07200]
PRKAG1 (105869461): 5'-AMP-activated protein kinase subunit gamma-1 isoform X1 [K07200]
PRKAG2 (105883193): 5'-AMP-activated protein kinase subunit gamma-2 isoform X1 [K07200]
DES (105857664): desmin [K07610]
105855383: tropomyosin alpha-3 chain [K09290]
TPM3 (105885920): tropomyosin alpha-3 chain isoform X2 [K09290]
AGT (105856439): angiotensinogen [K09821]
MYL2 (105880933): myosin regulatory light chain 2, ventricular/cardiac muscle isoform isoform X1 [K10351]
DMD (105867126): dystrophin isoform X1 [K10366]
TPM1 (105868097): tropomyosin alpha-1 chain isoform X1 [K10373]
GOLGA6B (105873395): LOW QUALITY PROTEIN: golgin subfamily A member 6B [K10374]
TPM2 (105874309): tropomyosin beta chain isoform X1 [K10374]
TPM4 (105867958): tropomyosin alpha-4 chain isoform X1 [K10375]
TNNI3 (105877194): troponin I, cardiac muscle [K12044]
TNNT2 (105860064): troponin T, cardiac muscle isoform X1 [K12045]
ACTC1 (105872390): actin, alpha cardiac muscle 1 [K12314]
SGCD (105880509): delta-sarcoglycan [K12563]
SGCG (105859839): gamma-sarcoglycan [K12564]
SGCA (105885108): alpha-sarcoglycan [K12565]
SGCB (105873648): beta-sarcoglycan [K12566]
TTN (105883014): titin isoform X1 [K12567; EC 2.7.11.1]
MYBPC3 (105884826): myosin-binding protein C, cardiac-type [K12568]
EMD (105867802): emerin [K12569]
LMNA (105873140): lamin [K12641]
MYL3 (105874892): myosin light chain 3 [K12749]
CAV3 (105869098): caveolin-3 [K12959]
NOS1 (105866961): nitric oxide synthase, brain isoform X1 [K13240; EC 1.14.13.39]
TGFB1 (105869115): transforming growth factor beta-1 isoform X1 [K13375]
TGFB2 (105868760): transforming growth factor beta-2 isoform X1 [K13376]
TGFB3 (105858956): transforming growth factor beta-3 isoform X1 [K13377]
EDN1 (105865255): endothelin-1 [K16366]
105861220: myosin-7 [K17751]
MYH6 (105861221): myosin-6 [K17751]
MYH7 (105864629): myosin-7-like [K17751]
SSPN (105857279): sarcospan [K22194]
SNTA1 (105865977): alpha-syntrophin [K24063]
SNTB2 (105858968): beta-syntrophin [K24064]
105859507: beta-syntrophin [K24064]
SNTB1 (105865322): beta-syntrophin [K24064]
DTNA (105881117): dystrobrevin alpha [K26998]
SGCE (105867272): epsilon-sarcoglycan [K27061]
SGCZ (105857450): zeta-sarcoglycan [K27062]

The pathway described above: Hypertrophic cardiomyopathy - Microcebus murinus (gray mouse lemur)
KEGG pathway mmur05410
Class: Human Diseases > Cardiovascular disease
